# Cell wall organisation > cell wall proteins > expansin activities > alpha-like-class expansin

Organism: Vanilla planifolia
Source: MapMan bin assignment (PLAZA 5.0)

Genes assigned to this bin (2):
- HPP92_014550
- HPP92_014554

Identifier: 21.4.2.2
Parent bin: Cell wall organisation > cell wall proteins > expansin activities
